Cell cycle - Harpia harpyja (harpy eagle)
KEGG pathway hhar04110
Organism: Harpia harpyja (harpy eagle) (Eukaryotes > Animals > Birds > Accipitriformes)
Derived from the reference map by orthology, which does not show that the pathway is active here.
Only part of this genome's gene assignments is listed here.
Class: Cellular Processes > Cell growth and death

[Interactions and regulation (reference wiring, genes placed by orthology)]
* GSK3B inhibits CCND1/CCND2/CCND3 by phosphorylation.
* The complex of RBL1 + E2F5/E2F4 + TFDP1/TFDP2 represses expression of MYC.
* MYC inhibits ZBTB17.
* The complex of SMAD4/128145962 [SMAD4] + SMAD2/SMAD3 represses expression of MYC.
* The complex of SMAD4/128145962 [SMAD4] + SMAD2/SMAD3 induces expression of CDKN1A/128143270 [CDKN1A].
* CDKN1A/128143270 [CDKN1A] inhibits the complex of CDK6 + CCND1/CCND2/CCND3, the complex of CDK2 + CCNE2/CCNE1 and the complex of CDK2 + CCNA1/CCNA2.
* The complex of CDK6 + CCND1/CCND2/CCND3 inhibits RBL1/RBL2 and RB1 by phosphorylation.
* RBL1/RBL2 dissociates from the complex of TFDP1/TFDP2 + E2F5/E2F4.
* RB1 dissociates from the complex of TFDP1/TFDP2 + E2F1/E2F2/E2F3.
* The complex of TFDP1/TFDP2 + E2F1/E2F2/E2F3 induces expression of CCNE2/CCNE1.
* The complex of CDK2 + CCNE2/CCNE1 inhibits CDKN1B/CDKN1C and RB1 by phosphorylation.
* CDKN1B/CDKN1C binds the complex of CDK6 + CCND1/CCND2/CCND3.
* CDKN1B/CDKN1C inhibits the complex of CDK2 + CCNA1/CCNA2.
* The complex of CDK2 + CCNA1/CCNA2 inhibits CDC6, RB1, E2F1/E2F2/E2F3 and FZR1 by phosphorylation.
* TGFB1/TGFB2/TGFB3 indirectly activates SMAD2/SMAD3.
* The complex of SKP1/CUL1/RBX1 + SKP2 inhibits CDKN1B/CDKN1C and CDKN1A/128143270 [CDKN1A] by ubiquitination.
* MDM2 inhibits RB1.
* ATM/ATR activates CHEK1/CHEK2 by phosphorylation.
* CHEK1/CHEK2 inhibits CDC25A and CDC25B by phosphorylation.
* CDC25A activates CDK6, CDK2 and CDK1 by dephosphorylation.
* CDC25B activates CDK1 by dephosphorylation.
* TTK activates MAD1L1 by phosphorylation.
* MAD1L1 activates MAD2L1/MAD2L2.
* CDKN2C inhibits the complex of CDK6 + CCND1/CCND2/CCND3.
* GADD45G/GADD45A/GADD45B activates PCNA.
* GADD45G/GADD45A/GADD45B inhibits CCNB1 group (CCNB1, CCNB2, CCNB3, 128136680 [CCNB1], 128137050 [CCNB1], 128137051 [CCNB1], 128137054 [CCNB1]).
* PCNA inhibits the complex of CDK6 + CCND1/CCND2/CCND3.
* SFN inhibits CCNB1 group.
* BUB1 binds BUB3.
* YWHAZ group (YWHAZ, YWHAB, YWHAQ, YWHAE, YWHAH, YWHAG) binds CDC25B.
* The complex of BUB1B + MAD2L1/MAD2L2 + BUB3 inhibits ANAPC1 group (ANAPC1, ANAPC2, CDC27, ANAPC4, ANAPC5, CDC16, ANAPC7, CDC23, ANAPC10, ANAPC11, CDC26, ANAPC13, ANAPC15, ANAPC16).
* The complex of CDC20 + ANAPC1 group inhibits PTTG1 by ubiquitination.
* The complex of CDC20 + ANAPC1 group indirectly activates the complex of FZR1 + ANAPC1 group.
* PTTG1 inhibits ESPL1.
* ESPL1 inhibits the complex of SMC3 + STAG1/STAG2/128135122 [STAG1_2] + RAD21 + SMC1B.
* The complex of FZR1 + ANAPC1 group inhibits PLK1 by ubiquitination.
* PLK1 activates CDC25B by phosphorylation.
* The complex of CDK7 + CCNH activates CDK1 and CDK2 by phosphorylation.
* The complex of CDK1 + CCNA1/CCNA2 phosphorylates RB1.
* The complex of CDK1 + CCNB1 group activates PLK1 by phosphorylation.
* The complex of SKP1/CUL1/RBX1 + SKP2 inhibits the complex of CDK2 + CCNE2/CCNE1 by ubiquitination.
* ABL1 binds RB1.
* HDAC2/HDAC1 binds RB1.
* WEE2/WEE1 inhibits CDK1 by phosphorylation.
* CDKN1A/128143270 [CDKN1A] indirectly inhibits FBXO5.
* The complex of FBXO5 + ANAPC1 group inhibits FZR1.
* CDC14B/CDC14A activates the complex of FZR1 + ANAPC1 group by dephosphorylation.

[Genes]
* CDK1 (128147461): cyclin-dependent kinase 1 [K02087; EC 2.7.11.22, 2.7.11.23]
* CDK6 (128148384): cyclin-dependent kinase 6 [K02091; EC 2.7.11.22]
* BUB1 (128140338): checkpoint serine/threonine-protein kinase [K02178; EC 2.7.11.1]
* BUB3 (128147061): cell cycle arrest protein BUB3 [K02180]
* CDK7 (128136842): (RefSeq) cyclin-dependent kinase 7 isoform X1 [K02202; EC 2.7.11.22, 2.7.11.23]
* CDK2 (128152124): cyclin-dependent kinase 2 [K02206; EC 2.7.11.22]
* MCM5 (128143436): DNA replication licensing factor MCM5 [K02209; EC 5.6.2.3]
* MCM7 (128135969): DNA replication licensing factor MCM7 [K02210; EC 5.6.2.3]
* MCM4 (128142533): DNA replication licensing factor MCM4 [K02212; EC 5.6.2.3]
* CDC6 (128140951): cell division control protein 6 [K02213]
* CDC7 (128148336): cell division control protein 7 [K02214; EC 2.7.11.1]
* CHEK1 (128141511): (RefSeq) serine\/threonine-protein kinase Chk1 [K02216; EC 2.7.11.1]
* ESPL1 (128152170): (RefSeq) separin [K02365; EC 3.4.22.49]
* MAD2L1 (128154140): mitotic spindle assembly checkpoint protein MAD2 [K02537]
* MCM2 (128137578): DNA replication licensing factor MCM2 [K02540; EC 5.6.2.3]
* MCM3 (128152175): DNA replication licensing factor MCM3 [K02541; EC 5.6.2.3]
* MCM6 (128144439): DNA replication licensing factor MCM6 [K02542; EC 5.6.2.3]
* ORC1 (128148504): origin recognition complex subunit 1 [K02603]
* ORC2 (128144313): origin recognition complex subunit 2 [K02604]
* ORC3 (128139332): origin recognition complex subunit 3 [K02605]
* ORC4 (128143751): origin recognition complex subunit 4 [K02606]
* ORC5 (128143216): origin recognition complex subunit 5 [K02607]
* ORC6 (128146077): origin recognition complex subunit 6 [K02608]
* GSK3B (128145126): glycogen synthase kinase 3 beta [K03083; EC 2.7.11.26]
* SKP1 (128155057): S-phase kinase-associated protein 1 [K03094]
* CUL1 (128145344): cullin 1 [K03347]
* ANAPC1 (128140334): anaphase-promoting complex subunit 1 [K03348]
* ANAPC2 (128154288): anaphase-promoting complex subunit 2 [K03349]
* CDC27 (128140813): anaphase-promoting complex subunit 3 [K03350]
* ANAPC4 (128138804): anaphase-promoting complex subunit 4 [K03351]
* ANAPC5 (128146094): anaphase-promoting complex subunit 5 [K03352]
* CDC16 (128135209): anaphase-promoting complex subunit 6 [K03353]
* ANAPC7 (128146126): anaphase-promoting complex subunit 7 [K03354]
* CDC23 (128155036): anaphase-promoting complex subunit 8 [K03355]
* ANAPC10 (128155079): anaphase-promoting complex subunit 10 [K03357]
* ANAPC11 (128151322): anaphase-promoting complex subunit 11 [K03358]
* CDC26 (128154378): anaphase-promoting complex subunit 12 [K03359]
* CDC20 (128148228): cell division cycle 20, cofactor of APC complex [K03363]
* FZR1 (128147931): cell division cycle 20-like protein 1, cofactor of APC complex [K03364]
* 128138423: serine/threonine-protein phosphatase 2A regulatory subunit A [K03456]
* RBX1 (128143232): (RefSeq) E3 ubiquitin-protein ligase RBX1 [K03868; EC 2.3.2.32]
* SKP2 (128137181): F-box and leucine-rich repeat protein 1 (S-phase kinase-associated protein 2) [K03875]
* MYC (128142410): Myc proto-oncogene protein [K04377]
* PPP2CB (128153476): serine/threonine-protein phosphatase 2A catalytic subunit [K04382; EC 3.1.3.16]
* PPP2CA (128155055): serine/threonine-protein phosphatase 2A catalytic subunit [K04382; EC 3.1.3.16]
* GADD45G (128137729): growth arrest and DNA-damage-inducible protein [K04402]
* GADD45A (128147975): growth arrest and DNA-damage-inducible protein [K04402]
* GADD45B (128148405): growth arrest and DNA-damage-inducible protein [K04402]
* CREBBP (128135004): E1A/CREB-binding protein [K04498; EC 2.3.1.48]
* EP300 (128142703): E1A/CREB-binding protein [K04498; EC 2.3.1.48]
* SMAD2 (128136785): mothers against decapentaplegic homolog 2 [K04500]
* SMAD4 (128136504): mothers against decapentaplegic homolog 4 [K04501]
* 128145962: mothers against decapentaplegic homolog 4 [K04501]
* CCND1 (128153073): G1/S-specific cyclin-D1 [K04503]
* RBL1 (128143778): retinoblastoma-like protein 1 [K04681]
* E2F5 (128141704): transcription factor E2F4/5 [K04682]
* E2F4 (128146629): transcription factor E2F4/5 [K04682]
* TFDP1 (128135165): transcription factor Dp-1 [K04683]
* ATM (128153250): (RefSeq) serine-protein kinase ATM isoform X1 [K04728; EC 2.7.11.1]
* PCNA (128150375): proliferating cell nuclear antigen [K04802]
* CDC25B (128139026): (RefSeq) LOW QUALITY PROTEIN: M-phase inducer phosphatase 2 [K05866; EC 3.1.3.48]
* 128136680: G2/mitotic-specific cyclin-B1-like [K05868]
* CCNB1 (128136693): G2/mitotic-specific cyclin-B1 [K05868]
* 128137050: G2/mitotic-specific cyclin-B1-like [K05868]
* 128137051: G2/mitotic-specific cyclin-B1-like [K05868]
* 128137054: G2/mitotic-specific cyclin-B1-like [K05868]
* HDAC2 (128139218): histone deacetylase 1/2 [K06067; EC 3.5.1.98]
* HDAC1 (128152663): histone deacetylase 1/2 [K06067; EC 3.5.1.98]
* RB1 (128141427): retinoblastoma-associated protein [K06618]
* ABL1 (128154358): abelson tyrosine-protein kinase 1 [K06619; EC 2.7.10.2]
* E2F3 (128149921): transcription factor E2F3 [K06620]
* CDKN2C (128148392): cyclin-dependent kinase inhibitor 2C [K06622]
* CDKN1B (128143617): cyclin-dependent kinase inhibitor 1B [K06624]
* 128143270: cyclin-dependent kinase inhibitor 1A [K06625]
* CDKN1A (128154636): cyclin-dependent kinase inhibitor 1A [K06625]
* CCNE2 (128141941): G1/S-specific cyclin-E1 [K06626]
* CCNE1 (128146246): G1/S-specific cyclin-E1 [K06626]
* CCNA1 (128153294): cyclin-A [K06627]
* CCNA2 (128154218): cyclin-A [K06627]
* CDC45 (128145782): cell division control protein 45 [K06628]
* DBF4B (128140749): protein DBF4 [K06629]
* DBF4 (128148748): protein DBF4 [K06629]
* YWHAE (128149042): (RefSeq) 14-3-3 protein epsilon isoform X1 [K06630]
* PLK1 (128134842): polo-like kinase 1 [K06631; EC 2.7.11.21]
* WEE2 (128142633): (RefSeq) wee1-like protein kinase 2 [K06632; EC 2.7.11.1]
* WEE1 (128152998): (RefSeq) wee1-like protein kinase isoform X1 [K06632; EC 2.7.11.1]
* CCNH (128136377): (RefSeq) cyclin-H isoform X1 [K06634]
* PTTG1 (128154976): securin [K06635]
* SMC1B (128143015): structural maintenance of chromosome 1 [K06636]
* BUB1B (128153149): mitotic checkpoint serine/threonine-protein kinase BUB1 beta [K06637; EC 2.7.11.1]
* CDC14B (128136595): cell division cycle 14 [K06639; EC 3.1.3.16, 3.1.3.48]
* CDC14A (128148613): cell division cycle 14 [K06639; EC 3.1.3.16, 3.1.3.48]
* ATR (128148761): (RefSeq) serine\/threonine-protein kinase ATR isoform X1 [K06640; EC 2.7.11.1]
* CHEK2 (128146634): (RefSeq) serine\/threonine-protein kinase Chk2 isoform X1 [K06641; EC 2.7.11.1]
* PRKDC (128142532): (RefSeq) DNA-dependent protein kinase catalytic subunit isoform X1 [K06642; EC 2.7.11.1]
* MDM2 (128135337): E3 ubiquitin-protein ligase Mdm2 [K06643; EC 2.3.2.27]
* SFN (128152684): stratifin [K06644]
* CDC25A (128151729): (RefSeq) M-phase inducer phosphatase 1 isoform X1 [K06645; EC 3.1.3.48]
* SMC3 (128146917): structural maintenance of chromosome 3 (chondroitin sulfate proteoglycan 6) [K06669]
* RAD21 (128141947): cohesin complex subunit SCC1 [K06670]
* 128135122: cohesin complex subunit SA-1/2 [K06671]
* STAG1 (128149143): cohesin complex subunit SA-1/2 [K06671]
* STAG2 (128153836): cohesin complex subunit SA-1/2 [K06671]
* 128136275: cohesin loading factor subunit SCC2 [K06672]
* NIPBL (128136366): cohesin loading factor subunit SCC2 [K06672]
* MAD1L1 (128134898): mitotic spindle assembly checkpoint protein MAD1 [K06679]
* TTK (128139380): serine/threonine-protein kinase TTK/MPS1 [K08866; EC 2.7.12.1]
* E2F2 (128152812): transcription factor E2F2 [K09389]
* TFDP2 (128148687): transcription factor Dp-2 [K09392]
* CDKN1C (128153060): cyclin-dependent kinase inhibitor 1C [K09993]
* CCND2 (128143322): G1/S-specific cyclin-D2 [K10151]
* CCND3 (128154281): G1/S-specific cyclin-D3 [K10152]
* FBXO5 (128140600): F-box protein 5 [K10292]
* ZBTB17 (128144309): zinc finger and BTB domain-containing protein 17 [K10500]
* CDT1 (128145360): chromatin licensing and DNA replication factor 1 [K10727]
* ATRX (128153707): transcriptional regulator ATRX [K10779]
* MAU2 (128147883): MAternally affected uncoordination [K11266]
* PDS5A (128138762): sister chromatid cohesion protein PDS5 [K11267]
* PDS5B (128153215): sister chromatid cohesion protein PDS5 [K11267]
* ESCO1 (128141846): N-acetyltransferase [K11268; EC 2.3.1.-]
* ESCO2 (128152156): N-acetyltransferase [K11268; EC 2.3.1.-]
* DDX11 (128142649): chromosome transmission fidelity protein 1 [K11273; EC 5.6.2.7]
* HDAC8 (128153914): histone deacetylase 8 [K11405; EC 3.5.1.98]
* NDC80 (128141802): kinetochore protein NDC80 [K11547]
* SGO1 (128146715): shugoshin-like 1 [K11580]
* PPP2R5C (128139971): serine/threonine-protein phosphatase 2A regulatory subunit B' [K11584]
* PPP2R5E (128140044): serine/threonine-protein phosphatase 2A regulatory subunit B' [K11584]
* PPP2R5A (128149882): serine/threonine-protein phosphatase 2A regulatory subunit B' [K11584]
* PPP2R5D (128150007): serine/threonine-protein phosphatase 2A regulatory subunit B' [K11584]
* ANAPC13 (128149479): anaphase-promoting complex subunit 13 [K12456]
* TGFB1 (128138108): transforming growth factor beta-1 [K13375]
* TGFB2 (128150299): transforming growth factor beta-2 [K13376]
* TGFB3 (128139820): transforming growth factor beta-3 [K13377]
* MAD2L2 (128143864): mitotic spindle assembly checkpoint protein MAD2B [K13728]
* YWHAZ (128141911): (RefSeq) 14-3-3 protein zeta\/delta [K16197]
* YWHAB (128142725): (RefSeq) 14-3-3 protein beta\/alpha [K16197]
* YWHAQ (128151830): (RefSeq) 14-3-3 protein theta [K16197]
* YWHAH (128145931): (RefSeq) 14-3-3 protein eta [K16198]
* YWHAG (128149078): (RefSeq) 14-3-3 protein gamma [K16198]
* RBL2 (128146662): retinoblastoma-like protein 2 [K16332]
* E2F1 (128143173): transcription factor E2F1 [K17454]
* CCNB2 (128151375): G2/mitotic-specific cyclin-B2 [K21770]
* CCNB3 (128153724): G2/mitotic-specific cyclin-B3 [K21771]
* TRIP13 (128146744): pachytene checkpoint protein 2 [K22399]
* SMAD3 (128151544): mothers against decapentaplegic homolog 3 [K23605]
* WAPL (128146894): wings apart-like protein [K25163]
* ANAPC15 (128153376): anaphase-promoting complex subunit 15 [K25228]
* ANAPC16 (128146768): anaphase-promoting complex subunit 16 [K25229]
* MAD2L1BP (128149821): MAD2L1-binding protein [K26093]
* MTBP (128141858): Mdm2-binding protein [K26116]
* TICRR (128150879): Treslin [K26117]
